Selenocysteinyl-tRNA(Sec) biosynthesis in Brevibacterium linens

Class: Aminoacyl-tRNA biosynthesis. Proteins placed by automatic annotation (unreviewed entries).

Sub-pathway: L-seryl-tRNA(Sec) from L-serine and tRNA(Sec)
Step 1 of 1: serine--tRNA ligase (EC 6.1.1.11). Genes: serS (AE0388_0088, A0A0B9AIL8)
  tRNA(Sec) + L-serine + ATP = L-seryl-tRNA(Sec) + AMP + diphosphate + H(+) [RHEA:42580]
  tRNA(Ser) + L-serine + ATP = L-seryl-tRNA(Ser) + AMP + diphosphate + H(+) [RHEA:12292]

Sub-pathway: selenocysteinyl-tRNA(Sec) from L-seryl-tRNA(Sec) (bacterial route)
Step 1 of 1: L-seryl-tRNA(Sec) selenium transferase (EC 2.9.1.1). Genes: selA (AE0388_3100, A0A0B9A6F8)
  L-seryl-tRNA(Sec) + selenophosphate + H(+) = L-selenocysteinyl-tRNA(Sec) + phosphate [RHEA:22728]
